L-valine biosynthesis in Talaromyces rugulosus

Class: Amino-acid biosynthesis. Proteins placed by automatic annotation (unreviewed entries).

Sub-pathway: L-valine from pyruvate
Step 1 of 4: acetolactate synthase (EC 2.2.1.6). Genes: TRUGW13939_04376 (A0A7H8QTH2)
  2 pyruvate + H(+) = (2S)-2-acetolactate + CO2 [RHEA:25249]
Step 3 of 4: dihydroxy-acid dehydratase (EC 4.2.1.9). Genes: TRUGW13939_00606 (A0A7H8QHS1), TRUGW13939_11319 (A0A7H8RD51), TRUGW13939_11873 (A0A7H8RF18)
  (2R)-2,3-dihydroxy-3-methylbutanoate = 3-methyl-2-oxobutanoate + H2O [RHEA:24809]
  (2R,3R)-2,3-dihydroxy-3-methylpentanoate = (S)-3-methyl-2-oxopentanoate + H2O [RHEA:27694]

Not placed at a step:
Other members. Genes: TRUGW13939_03393 (A0A7H8QQX5), TRUGW13939_04666 (A0A7H8QUA2)
